# Carbohydrate metabolism > starch metabolism > degradation > phosphorylation > phosphoglucan, water dikinase (PWD)

Organism: Durio zibethinus
Source: MapMan bin assignment (PLAZA 5.0)

Genes assigned to this bin (2):
- Duzib212G0549
- Duzib151G0601

Identifier: 3.2.3.1.2
Parent bin: Carbohydrate metabolism > starch metabolism > degradation > phosphorylation
